# Arginine and proline metabolism - Weissella koreensis
KEGG pathway wko00330
Organism: Weissella koreensis (Prokaryotes > Bacteria > Bacilli > Weissella)
Genes are placed on KEGG's reference pathway by orthology. The organism may not use every step.
Class: Metabolism > Amino acid metabolism

[Reactions]
  (S)-1-Pyrroline-5-carboxylate <=> L-Proline. L-Proline + NADP+ <=> (S)-1-Pyrroline-5-carboxylate + NADPH + H+ (R01251, EC 1.5.1.2). Catalysed by pyrroline-5-carboxylate reductase: WKK_02240.
  (S)-1-Pyrroline-5-carboxylate <=> L-Proline. L-Proline + NAD+ <=> (S)-1-Pyrroline-5-carboxylate + NADH + H+ (R01248, EC 1.5.1.2). Catalysed by pyrroline-5-carboxylate reductase: WKK_02240.
  Putrescine => N-Acetylputrescine. Acetyl-CoA + Putrescine <=> CoA + N-Acetylputrescine (R01154, EC 2.3.1.57). Catalysed by diamine N-acetyltransferase: WKK_01060.
  Creatinine => N-Methylhydantoin. Creatinine + H2O <=> N-Methylhydantoin + Ammonia (R02922, EC 3.5.4.21). Catalysed by cytosine/creatinine deaminase: WKK_05060.
  L-1-Pyrroline-3-hydroxy-5-carboxylate => Hydroxyproline. Hydroxyproline + NAD+ <=> L-1-Pyrroline-3-hydroxy-5-carboxylate + NADH + H+ (R03291, EC 1.5.1.2). Catalysed by pyrroline-5-carboxylate reductase: WKK_02240.
  L-1-Pyrroline-3-hydroxy-5-carboxylate => Hydroxyproline. Hydroxyproline + NADP+ <=> L-1-Pyrroline-3-hydroxy-5-carboxylate + NADPH + H+ (R03293, EC 1.5.1.2). Catalysed by pyrroline-5-carboxylate reductase: WKK_02240.
